EMBL GEMs Spirulina major PCC 6313: Folate Metabolism
Organism: Spirulina major PCC 6313
10 reactions and 9 genes.
The model file names no subsystems; reactions are grouped by the subsystem or pathway that their identifiers have in BiGG, VMH, KEGG or MetaCyc, so a group may be only a fragment of its pathway.

reaction | equation | compartment | EC | gene rule | PMID
GCALDD: Glycolaldehyde dehydrogenase | Glycolaldehyde + H2O + NAD+ -> Glycolate + 2 H+ + NADH | cytosol | 1.2.1.21 | WP_072621094.1 | -
GLYCL: Glycine Cleavage System | Glycine + NAD+ + 5,6,7,8-Tetrahydrofolate -> CO2 + 5,10-Methylenetetrahydrofolate + NADH + Ammonium | cytosol | 2.1.2.10 | WP_072619214.1 and WP_072621271.1 and WP_072622239.1 and WP_072622537.1 | -
MTHFD: Methylenetetrahydrofolate dehydrogenase (NADP) | 5,10-Methylenetetrahydrofolate + NADP+ <-> 5,10-Methenyltetrahydrofolate + NADPH | cytosol | 1.5.1.5 | WP_072622255.1 | -
MTHFC: Methenyltetrahydrofolate cyclohydrolase | H2O + 5,10-Methenyltetrahydrofolate <-> 10-Formyltetrahydrofolate + H+ | cytosol | 3.5.4.9 | WP_072622255.1 | -
THFAT: Tetrahydrofolate aminomethyltransferase | H2O + 5,10-Methenyltetrahydrofolate -> 5-Formyltetrahydrofolate + H+ | cytosol | 2.1.2.10 | - | -
FOMETRi: Aminomethyltransferase | 5-Formyltetrahydrofolate + H+ -> H2O + 5,10-Methenyltetrahydrofolate | cytosol | 2.1.2.10 | WP_072620778.1 or WP_072621271.1 | -
FTHFCL: 5 formethyltetrahydrofolate cyclo ligase | 5-Formyltetrahydrofolate + ATP -> ADP + 5,10-Methenyltetrahydrofolate + Phosphate | cytosol | 6.3.3.2 | WP_072620778.1 | -
MTHFR3: 5 10 methylenetetrahydrofolatereductase  NADPH | 2 H+ + 5,10-Methylenetetrahydrofolate + NADPH -> 5-Methyltetrahydrofolate + NADP+ | cytosol | 1.5.1.20 | WP_072621447.1 | -
HPPK: 2-amino-4-hydroxy-6-hydroxymethyldihydropteridine diphosphokinase | ATP + 2 Amino 4 hydroxy 6 hydroxymethyl 7 8 dihydropteridine -> AMP + H+ + 2 Amino 4 hydroxy 6 hydroxymethyl 7 8 dihydropteridine diphosphate | cytosol | - | WP_072621521.1 | -
FOLD3: Dihydropteroate synthase | 4-Aminobenzoate + 2 Amino 4 hydroxy 6 hydroxymethyl 7 8 dihydropteridine diphosphate -> Dihydropteroate + Diphosphate | cytosol | 2.5.1.15 | WP_072621521.1 | -